Tetrahydrofolate biosynthesis in Megasphaera cerevisiae DSM 20462

Class: Cofactor biosynthesis. Proteins placed by automatic annotation (unreviewed entries).

Sub-pathway: 2-amino-4-hydroxy-6-hydroxymethyl-7,8-dihydropteridine diphosphate from 7,8-dihydroneopterin triphosphate
Step 3 of 4: dihydroneopterin aldolase (EC 4.1.2.25). Genes: AB840_09255 (A0A0J6WWL4)
  7,8-dihydroneopterin = 6-hydroxymethyl-7,8-dihydropterin + glycolaldehyde [RHEA:10540]
Step 4 of 4: 2-amino-4-hydroxy-6-hydroxymethyldihydropteridine diphosphokinase (EC 2.7.6.3). Genes: AB840_09260 (A0A0J6WVH8)
  6-hydroxymethyl-7,8-dihydropterin + ATP = (7,8-dihydropterin-6-yl)methyl diphosphate + AMP + H(+) [RHEA:11412]

Sub-pathway: 7,8-dihydrofolate from 2-amino-4-hydroxy-6-hydroxymethyl-7,8-dihydropteridine diphosphate and 4-aminobenzoate
Step 1 of 2: dihydropteroate synthase (EC 2.5.1.15). Genes: AB840_09250 (A0A0J6ZMT9)
  (7,8-dihydropterin-6-yl)methyl diphosphate + 4-aminobenzoate = 7,8-dihydropteroate + diphosphate [RHEA:19949]

Sub-pathway: 5,6,7,8-tetrahydrofolate from 7,8-dihydrofolate
Step 1 of 1: dihydrofolate reductase (EC 1.5.1.3). Genes: AB840_08960 (A0A0J6WWS2)
  (6S)-5,6,7,8-tetrahydrofolate + NADP(+) = 7,8-dihydrofolate + NADPH + H(+) [RHEA:15009]
